Tyrosine metabolism in Saccharomyces eubayanus
Subsystem of ecModel_batch_improved (Yeast-Species-GEMs, ec_Saccharomyces_eubayanus_GEM), a genome-scale metabolic model of Saccharomyces eubayanus. It holds 64 reactions and 18 genes.

1. mitochondrial alcohol dehydrogenase (r_0165), EC 1.1.1.1
   acetaldehyde + H+ + NADH -> ethanol + NAD  (mitochondrion)
   Genes: A0A0L8RHR5_SACEU or A0A0L8RHR5_SACEU or A0A0L8RMS4_SACEU or A0A0L8RDA2_SACEU or A0A0L8RKY0_SACEU

2. aldehyde dehydrogenase (2-methylbutanol, NAD) (r_0167), EC 1.1.1.1
   2-methylbutanal + H+ + NADH -> 2-methylbutanol + NAD  (mitochondrion)
   Genes: A0A0L8RHR5_SACEU or A0A0L8RHR5_SACEU or A0A0L8RMS4_SACEU or A0A0L8RDA2_SACEU or A0A0L8RKY0_SACEU

3. aldehyde dehydrogenase (2-phenylethanol, NAD) (r_0170), EC 1.1.1.1
   H+ + NADH + phenylacetaldehyde -> 2-phenylethanol + NAD  (mitochondrion)
   Genes: A0A0L8RHR5_SACEU or A0A0L8RHR5_SACEU or A0A0L8RMS4_SACEU or A0A0L8RDA2_SACEU or A0A0L8RKY0_SACEU

4. aldehyde dehydrogenase (3-aminopropanal, NAD) (r_0172), EC 1.2.1.3
   3-aminopropanal + H2O + NAD -> beta-alanine + 2 H+ + NADH  (cytoplasm)
   Genes: A0A0L8RDC9_SACEU or A0A0L8RDI5_SACEU

5. aldehyde dehydrogenase (isoamyl alcohol, NAD) (r_0180), EC 1.1.1.1
   3-methylbutanal + H+ + NADH -> isoamylol + NAD  (mitochondrion)
   Genes: A0A0L8RHR5_SACEU or A0A0L8RHR5_SACEU or A0A0L8RMS4_SACEU or A0A0L8RDA2_SACEU or A0A0L8RKY0_SACEU

6. aldehyde dehydrogenase (isobutyl alcohol, NAD) (r_0183), EC 1.1.1.1
   H+ + isobutyraldehyde + NADH -> isobutanol + NAD  (mitochondrion)
   Genes: A0A0L8RHR5_SACEU or A0A0L8RHR5_SACEU or A0A0L8RMS4_SACEU or A0A0L8RDA2_SACEU or A0A0L8RKY0_SACEU

7. aldehyde dehydrogenase (phenylacetaldehyde, NAD) (r_0185), EC 1.2.1.3
   H2O + NAD + phenylacetaldehyde -> 2 H+ + NADH + phenylacetic acid  (cytoplasm)
   Genes: A0A0L8RDI5_SACEU

8. aldehyde dehydrogenase (tryptophol, NAD) (r_0187), EC 1.1.1.1
   H+ + indol-3-ylacetaldehyde + NADH -> NAD + tryptophol  (mitochondrion)
   Genes: A0A0L8RHR5_SACEU or A0A0L8RHR5_SACEU or A0A0L8RMS4_SACEU or A0A0L8RDA2_SACEU or A0A0L8RKY0_SACEU

9. aldehyde dehydrogenase (2-methylbutanol, NAD) (arm) (arm_r_0166)
   2-methylbutanal + H+ + NADH -> pmet_r_0166  (cytoplasm)
   Genes: A0A0L8RHR5_SACEU or A0A0L8RL32_SACEU or A0A0L8RHR5_SACEU or A0A0L8RMS4_SACEU or A0A0L8RDA2_SACEU

10. aldehyde dehydrogenase (2-methylbutanol, NAD) (No1) (r_0166No1)
   pmet_r_0166 + 8.0515e-06 prot_A0A0L8RHR5 -> 2-methylbutanol + NAD  (cytoplasm)
   Genes: A0A0L8RHR5_SACEU

11. aldehyde dehydrogenase (2-methylbutanol, NAD) (No2) (r_0166No2)
   pmet_r_0166 + 8.0515e-06 prot_A0A0L8RL32 -> 2-methylbutanol + NAD  (cytoplasm)
   Genes: A0A0L8RL32_SACEU

12. aldehyde dehydrogenase (2-methylbutanol, NAD) (No3) (r_0166No3)
   pmet_r_0166 + 8.0515e-06 prot_A0A0L8RMS4 -> 2-methylbutanol + NAD  (cytoplasm)
   Genes: A0A0L8RHR5_SACEU

13. aldehyde dehydrogenase (2-methylbutanol, NAD) (No4) (r_0166No4)
   pmet_r_0166 + 8.0515e-06 prot_A0A0L8RDA2 -> 2-methylbutanol + NAD  (cytoplasm)
   Genes: A0A0L8RMS4_SACEU

14. aldehyde dehydrogenase (2-phenylethanol, NAD) (arm) (arm_r_0169)
   H+ + NADH + phenylacetaldehyde -> pmet_r_0169  (cytoplasm)
   Genes: A0A0L8RHR5_SACEU or A0A0L8RL32_SACEU or A0A0L8RHR5_SACEU or A0A0L8RMS4_SACEU or A0A0L8RDA2_SACEU

15. aldehyde dehydrogenase (2-phenylethanol, NAD) (No1) (r_0169No1)
   8.0515e-06 prot_A0A0L8RHR5 + pmet_r_0169 -> 2-phenylethanol + NAD  (cytoplasm)
   Genes: A0A0L8RHR5_SACEU

16. aldehyde dehydrogenase (2-phenylethanol, NAD) (No2) (r_0169No2)
   8.0515e-06 prot_A0A0L8RL32 + pmet_r_0169 -> 2-phenylethanol + NAD  (cytoplasm)
   Genes: A0A0L8RL32_SACEU

17. aldehyde dehydrogenase (2-phenylethanol, NAD) (No3) (r_0169No3)
   8.0515e-06 prot_A0A0L8RMS4 + pmet_r_0169 -> 2-phenylethanol + NAD  (cytoplasm)
   Genes: A0A0L8RHR5_SACEU

18. aldehyde dehydrogenase (2-phenylethanol, NAD) (No4) (r_0169No4)
   8.0515e-06 prot_A0A0L8RDA2 + pmet_r_0169 -> 2-phenylethanol + NAD  (cytoplasm)
   Genes: A0A0L8RMS4_SACEU

19. aldehyde dehydrogenase (isoamyl alcohol, NAD) (arm) (arm_r_0179)
   3-methylbutanal + H+ + NADH -> pmet_r_0179  (cytoplasm)
   Genes: A0A0L8RHR5_SACEU or A0A0L8RL32_SACEU or A0A0L8RHR5_SACEU or A0A0L8RMS4_SACEU or A0A0L8RDA2_SACEU

20. aldehyde dehydrogenase (isoamyl alcohol, NAD) (No1) (r_0179No1)
   8.0515e-06 prot_A0A0L8RHR5 + pmet_r_0179 -> isoamylol + NAD  (cytoplasm)
   Genes: A0A0L8RHR5_SACEU

21. aldehyde dehydrogenase (isoamyl alcohol, NAD) (No2) (r_0179No2)
   8.0515e-06 prot_A0A0L8RL32 + pmet_r_0179 -> isoamylol + NAD  (cytoplasm)
   Genes: A0A0L8RL32_SACEU

22. aldehyde dehydrogenase (isoamyl alcohol, NAD) (No3) (r_0179No3)
   8.0515e-06 prot_A0A0L8RMS4 + pmet_r_0179 -> isoamylol + NAD  (cytoplasm)
   Genes: A0A0L8RHR5_SACEU

23. aldehyde dehydrogenase (isoamyl alcohol, NAD) (No4) (r_0179No4)
   8.0515e-06 prot_A0A0L8RDA2 + pmet_r_0179 -> isoamylol + NAD  (cytoplasm)
   Genes: A0A0L8RMS4_SACEU

24. aldehyde dehydrogenase (isobutyl alcohol, NAD) (arm) (arm_r_0182)
   H+ + isobutyraldehyde + NADH -> pmet_r_0182  (cytoplasm)
   Genes: A0A0L8RHR5_SACEU or A0A0L8RL32_SACEU or A0A0L8RHR5_SACEU or A0A0L8RMS4_SACEU or A0A0L8RDA2_SACEU

25. aldehyde dehydrogenase (isobutyl alcohol, NAD) (No1) (r_0182No1)
   8.0515e-06 prot_A0A0L8RHR5 + pmet_r_0182 -> isobutanol + NAD  (cytoplasm)
   Genes: A0A0L8RHR5_SACEU

26. aldehyde dehydrogenase (isobutyl alcohol, NAD) (No2) (r_0182No2)
   8.0515e-06 prot_A0A0L8RL32 + pmet_r_0182 -> isobutanol + NAD  (cytoplasm)
   Genes: A0A0L8RL32_SACEU

27. aldehyde dehydrogenase (isobutyl alcohol, NAD) (No3) (r_0182No3)
   8.0515e-06 prot_A0A0L8RMS4 + pmet_r_0182 -> isobutanol + NAD  (cytoplasm)
   Genes: A0A0L8RHR5_SACEU

28. aldehyde dehydrogenase (isobutyl alcohol, NAD) (No4) (r_0182No4)
   8.0515e-06 prot_A0A0L8RDA2 + pmet_r_0182 -> isobutanol + NAD  (cytoplasm)
   Genes: A0A0L8RMS4_SACEU

29. aldehyde dehydrogenase (tryptophol, NAD) (arm) (arm_r_0186)
   H+ + indol-3-ylacetaldehyde + NADH -> pmet_r_0186  (cytoplasm)
   Genes: A0A0L8RHR5_SACEU or A0A0L8RL32_SACEU or A0A0L8RHR5_SACEU or A0A0L8RMS4_SACEU or A0A0L8RDA2_SACEU

30. aldehyde dehydrogenase (tryptophol, NAD) (No1) (r_0186No1)
   8.0515e-06 prot_A0A0L8RHR5 + pmet_r_0186 -> NAD + tryptophol  (cytoplasm)
   Genes: A0A0L8RHR5_SACEU

31. aldehyde dehydrogenase (tryptophol, NAD) (No2) (r_0186No2)
   8.0515e-06 prot_A0A0L8RL32 + pmet_r_0186 -> NAD + tryptophol  (cytoplasm)
   Genes: A0A0L8RL32_SACEU

32. aldehyde dehydrogenase (tryptophol, NAD) (No3) (r_0186No3)
   8.0515e-06 prot_A0A0L8RMS4 + pmet_r_0186 -> NAD + tryptophol  (cytoplasm)
   Genes: A0A0L8RHR5_SACEU

33. aldehyde dehydrogenase (tryptophol, NAD) (No4) (r_0186No4)
   8.0515e-06 prot_A0A0L8RDA2 + pmet_r_0186 -> NAD + tryptophol  (cytoplasm)
   Genes: A0A0L8RMS4_SACEU

34. formaldehyde dehydrogenase (No1) (r_0443No1)
   formaldehyde + glutathione + NAD + 3.1458e-06 prot_A0A0L8RL32 -> H+ + NADH + S-formylglutathione  (cytoplasm)
   Genes: A0A0L8RL32_SACEU

35. succinate-semialdehyde dehydrogenase (NADP) (No1) (r_1023No1)
   H2O + NADP(+) + succinic semialdehyde + 1.5783e-06 prot_A0A0L8RMS0 -> 2 H+ + NADPH + succinate  (cytoplasm)
   Genes: A0A0L8RMS0_SACEU

36. 2-aminoadipate transaminase (r_0018), EC 2.6.1.39, 2.6.1.57, 2.6.1.7
   2-oxoadipic acid + L-glutamate -> 2-oxoglutarate + L-2-aminoadipate  (cytoplasm)
   Genes: A0A0L8RLT0_SACEU or A0A0L8RIQ0_SACEU or A0A0L8RGJ0_SACEU

37. phenylalanine transaminase (r_0851), EC 2.6.1.39, 2.6.1.57
   2-oxoglutarate + L-phenylalanine -> keto-phenylpyruvate + L-glutamate  (cytoplasm)
   Genes: A0A0L8RIQ0_SACEU

38. tryptophan transaminase (r_2118), EC 2.6.1.57, 2.6.1.7
   keto-phenylpyruvate + L-tryptophan -> indole-3-pyruvate + L-phenylalanine  (cytoplasm)
   Genes: Saccharomyces_eubayanus@Seq_3768

39. phenylalanine transaminase (r_2117), EC 2.6.1.57, 2.6.1.7
   L-phenylalanine + pyruvate -> keto-phenylpyruvate + L-alanine  (cytoplasm)
   Genes: Saccharomyces_eubayanus@Seq_3768

40. phenylalanine transaminase (reversible) (r_0851_REV), EC 2.6.1.39, 2.6.1.57
   keto-phenylpyruvate + L-glutamate -> 2-oxoglutarate + L-phenylalanine  (cytoplasm)
   Genes: A0A0L8RIQ0_SACEU

41. tryptophan transaminase (r_1056), EC 2.6.1.39, 2.6.1.57
   2-oxoglutarate + L-tryptophan -> indole-3-pyruvate + L-glutamate  (cytoplasm)
   Genes: A0A0L8RIQ0_SACEU

42. histidinol-phosphate transaminase (r_0538), EC 2.6.1.9
   3-(imidazol-4-yl)-2-oxopropyl dihydrogen phosphate + L-glutamate -> 2-oxoglutarate + L-histidinol phosphate  (cytoplasm)
   Genes: A0A0L8RH64_SACEU

43. 2-aminoadipate transaminase (reversible) (r_0018_REV), EC 2.6.1.39, 2.6.1.57, 2.6.1.7
   2-oxoglutarate + L-2-aminoadipate -> 2-oxoadipic acid + L-glutamate  (cytoplasm)
   Genes: A0A0L8RLT0_SACEU or A0A0L8RIQ0_SACEU or A0A0L8RGJ0_SACEU

44. tyrosine transaminase (r_1063), EC 2.6.1.39, 2.6.1.57
   3-(4-hydroxyphenyl)pyruvate + L-glutamate -> 2-oxoglutarate + L-tyrosine  (cytoplasm)
   Genes: A0A0L8RIQ0_SACEU

45. tyrosine transaminase (reversible) (r_1063_REV), EC 2.6.1.39, 2.6.1.57
   2-oxoglutarate + L-tyrosine -> 3-(4-hydroxyphenyl)pyruvate + L-glutamate  (cytoplasm)
   Genes: A0A0L8RIQ0_SACEU

46. tyrosine transaminase (r_2119), EC 2.6.1.57, 2.6.1.7
   3-(4-hydroxyphenyl)pyruvate + L-alanine -> L-tyrosine + pyruvate  (cytoplasm)
   Genes: Saccharomyces_eubayanus@Seq_3768

47. tyrosine transaminase (reversible) (r_2119_REV), EC 2.6.1.57, 2.6.1.7
   L-tyrosine + pyruvate -> 3-(4-hydroxyphenyl)pyruvate + L-alanine  (cytoplasm)
   Genes: Saccharomyces_eubayanus@Seq_3768

48. phenylalanine transaminase (reversible) (r_2117_REV), EC 2.6.1.57, 2.6.1.7
   keto-phenylpyruvate + L-alanine -> L-phenylalanine + pyruvate  (cytoplasm)
   Genes: Saccharomyces_eubayanus@Seq_3768

49. aspartate transaminase (reversible) (arm) (arm_r_0216_REV)
   L-glutamate + oxaloacetate -> pmet_r_0216_REV  (cytoplasm)
   Genes: A0A0L8REV9_SACEU or A0A0L8RFL6_SACEU

50. aspartate transaminase (reversible) (No1) (r_0216_REVNo1)
   4.8393e-07 prot_A0A0L8REV9 + pmet_r_0216_REV -> 2-oxoglutarate + L-aspartate  (cytoplasm)
   Genes: A0A0L8REV9_SACEU

51. aspartate transaminase (arm) (arm_r_0216)
   2-oxoglutarate + L-aspartate -> pmet_r_0216  (cytoplasm)
   Genes: A0A0L8REV9_SACEU or A0A0L8RFL6_SACEU

52. aspartate transaminase (No1) (r_0216No1)
   pmet_r_0216 + 8.6266e-07 prot_A0A0L8REV9 -> L-glutamate + oxaloacetate  (cytoplasm)
   Genes: A0A0L8REV9_SACEU

53. aspartate transaminase (No2) (r_0216No2)
   pmet_r_0216 + 8.6266e-07 prot_A0A0L8RFL6 -> L-glutamate + oxaloacetate  (cytoplasm)
   Genes: A0A0L8RFL6_SACEU

54. L-erythro-4-hydroxyglutamate:2-oxoglutarate aminotransferase (No1) (r_0681No1)
   2-oxoglutarate + erythro-4-hydroxy-L-glutamic acid + 8.6266e-07 prot_A0A0L8REV9 -> 4-hydroxy-2-oxoglutarate + L-glutamate  (cytoplasm)
   Genes: A0A0L8REV9_SACEU

55. aspartate transaminase (reversible) (No2) (r_0216_REVNo2)
   4.8393e-07 prot_A0A0L8RFL6 + pmet_r_0216_REV -> 2-oxoglutarate + L-aspartate  (cytoplasm)
   Genes: A0A0L8RFL6_SACEU

56. alcohol dehydrogenase (ethanol to acetaldehyde) (r_0163), EC 1.1.1.1
   ethanol + NAD -> acetaldehyde + H+ + NADH  (cytoplasm)
   Genes: A0A0L8RHR5_SACEU or A0A0L8RHR5_SACEU or A0A0L8RMS4_SACEU or A0A0L8RDA2_SACEU

57. alcohol dehydrogenase, (acetaldehyde to ethanol) (r_2115), EC 1.1.1.1
   acetaldehyde + H+ + NADH -> ethanol + NAD  (cytoplasm)
   Genes: A0A0L8RHR5_SACEU or A0A0L8RHR5_SACEU or A0A0L8RMS4_SACEU or A0A0L8RDA2_SACEU

58. acetaldehyde dehydrogenase (r_2116), EC 1.2.1.3
   acetaldehyde + H2O + NAD -> acetate + H+ + NADH  (cytoplasm)
   Genes: A0A0L8RDI5_SACEU or A0A0L8R9Z8_SACEU or A0A0L8RBL6_SACEU or A0A0L8RDC9_SACEU or A0A0L8RKK9_SACEU

59. aspartate transaminase (No1) (r_0217No1)
   L-glutamate [mitochondrion] + oxaloacetate [mitochondrion] + 4.8393e-07 prot_A0A0L8RFL6 [cytoplasm] -> 2-oxoglutarate [mitochondrion] + L-aspartate [mitochondrion]
   Genes: A0A0L8RFL6_SACEU

60. L-erythro-4-hydroxyglutamate:2-oxoglutarate aminotransferase (No1) (r_0682No1)
   2-oxoglutarate [mitochondrion] + erythro-4-hydroxy-L-glutamic acid [mitochondrion] + 8.6266e-07 prot_A0A0L8RFL6 [cytoplasm] -> 4-hydroxy-2-oxoglutarate [mitochondrion] + L-glutamate [mitochondrion]
   Genes: A0A0L8RFL6_SACEU

61. aspartate transaminase (No1) (r_0218No1)
   2-oxoglutarate [peroxisome] + L-aspartate [peroxisome] + 8.6266e-07 prot_A0A0L8REV9 [cytoplasm] -> L-glutamate [peroxisome] + oxaloacetate [peroxisome]
   Genes: A0A0L8REV9_SACEU

62. tyrosine transaminase (No1) (r_1065No1)
   3-(4-hydroxyphenyl)pyruvate [peroxisome] + L-glutamate [peroxisome] + 1.9841e-05 prot_A0A0L8REV9 [cytoplasm] -> 2-oxoglutarate [peroxisome] + L-tyrosine [peroxisome]
   Genes: A0A0L8REV9_SACEU

63. L-erythro-4-hydroxyglutamate:2-oxoglutarate aminotransferase (No1) (r_0683No1)
   2-oxoglutarate [peroxisome] + erythro-4-hydroxy-L-glutamic acid [peroxisome] + 8.6266e-07 prot_A0A0L8REV9 [cytoplasm] -> 4-hydroxy-2-oxoglutarate [peroxisome] + L-glutamate [peroxisome]
   Genes: A0A0L8REV9_SACEU

64. aspartate transaminase (reversible) (No1) (r_0218_REVNo1)
   L-glutamate [peroxisome] + oxaloacetate [peroxisome] + 4.8393e-07 prot_A0A0L8REV9 [cytoplasm] -> 2-oxoglutarate [peroxisome] + L-aspartate [peroxisome]
   Genes: A0A0L8REV9_SACEU